One subsystem of Gut microbiome atlas model msp_0565, a genome-scale metabolic model of unclassified Ruminococcaceae (metagenomic species pangenome msp_0565): 4 reactions.
The model file names no subsystems; reactions are grouped by the subsystem or pathway that their identifiers have in BiGG, VMH, KEGG or MetaCyc, so a group may be only a fragment of its pathway.

reaction | equation | compartment | EC | gene rule | PMID
glutathione hydralase (periplasmic) | H2O + GSH <=> L-Glutamate + Cys-Gly | cytosol | 2.3.2.2, 3.4.11.4 | - | -
membrane alanyl aminopeptidase | H2O + Cys-Gly <=> Glycine + L-Cysteine | cytosol | 3.4.11.2, 3.4.11.1, 3.4.11.23, 3.4.13.3 | - | -
2'-deoxyribonucleoside-diphosphate:tryparedoxin-disulfide | H2O + 2'-Deoxyribonucleoside diphosphate + Tryparedoxin disulfide => 2 H+ + Ribonucleoside diphosphate + Tryparedoxin | cytosol | 1.17.4.1 | - | -
2'-deoxyribonucleoside-diphosphate:trypanothione-disulfide | TSH + Ribonucleoside diphosphate => H2O + TSST + 2'-Deoxyribonucleoside diphosphate | cytosol | 1.17.4.1 | - | -

Subsystem: Glutathione metabolism